One subsystem of EMBL GEMs Paenarthrobacter aurescens TC1, a genome-scale metabolic model of Paenarthrobacter aurescens TC1: 12 reactions and 18 genes.
The model file names no subsystems; reactions are grouped by the subsystem or pathway that their identifiers have in BiGG, VMH, KEGG or MetaCyc, so a group may be only a fragment of its pathway.

reaction | equation | compartment | EC | gene rule | PMID
Sedoheptulose 1,7-bisphosphate D-glyceraldehyde-3-phosphate-lyase | Sedoheptulose 1,7-bisphosphate ⇌ Dihydroxyacetone phosphate + D-Erythrose 4-phosphate | cytosol | 4.1.2.13 | WP_011773025.1 or WP_043805944.1 | -
Transaldolase | Glyceraldehyde 3-phosphate + Sedoheptulose 7-phosphate ⇌ D-Erythrose 4-phosphate + D-Fructose 6-phosphate | cytosol | 2.2.1.2 | WP_011774784.1 | -
Transketolase | D-Erythrose 4-phosphate + D-Xylulose 5-phosphate ⇌ D-Fructose 6-phosphate + Glyceraldehyde 3-phosphate | cytosol | 2.2.1.1 | WP_043471312.1 or (WP_011773604.1 and WP_011776201.1) or (WP_011776201.1 and WP_011776202.1) | -
Transketolase | Alpha-D-Ribose 5-phosphate + D-Xylulose 5-phosphate ⇌ Glyceraldehyde 3-phosphate + Sedoheptulose 7-phosphate | cytosol | 2.2.1.1 | WP_043471312.1 or (WP_011773604.1 and WP_011776201.1) or (WP_011776201.1 and WP_011776202.1) | -
Beta-D-Glucose-6-phosphate NADP+ 1-oxoreductase | NADP+ + Beta D glucose 6 phosphate → 6-phospho-D-glucono-1,5-lactone + H+ + NADPH | cytosol | 1.1.1.49 | WP_011775127.1 | -
Glucose 6-phosphate dehydrogenase | D-Glucose 6-phosphate + NADP+ ⇌ 6-phospho-D-glucono-1,5-lactone + H+ + NADPH | cytosol | 1.1.1.49 | WP_011774782.1 or WP_011775127.1 | -
6-phosphogluconolactonase | 6-phospho-D-glucono-1,5-lactone + H2O → 6-Phospho-D-gluconate + H+ | cytosol | 3.1.1.31 | WP_011772996.1 or WP_011774780.1 | -
6-phosphogluconate dehydratase | 6-Phospho-D-gluconate → 2-Dehydro-3-deoxy-D-gluconate 6-phosphate + H2O | cytosol | 4.2.1.12 | WP_043806437.1 | -
2-dehydro-3-deoxy-phosphogluconate aldolase | 2-Dehydro-3-deoxy-D-gluconate 6-phosphate → Glyceraldehyde 3-phosphate + Pyruvate | cytosol | 4.1.2.55 | WP_011776652.1 | -
Phosphogluconate dehydrogenase | 6-Phospho-D-gluconate + NADP+ → CO2 + NADPH + D-Ribulose 5-phosphate | cytosol | 1.1.1.44 | WP_011772784.1 or WP_043806147.1 | -
Ribulose 5-phosphate 3-epimerase | D-Ribulose 5-phosphate ⇌ D-Xylulose 5-phosphate | cytosol | 5.1.3.1 | WP_011774520.1 | -
Ribose-5-phosphate isomerase | Alpha-D-Ribose 5-phosphate ⇌ D-Ribulose 5-phosphate | cytosol | 5.3.1.6 | WP_011773838.1 or WP_011775062.1 | -

Genes: WP_011776652.1, WP_043806437.1, WP_011773025.1, WP_043805944.1, WP_011775127.1, WP_011774782.1, WP_011772784.1, WP_043806147.1, WP_011772996.1, WP_011774780.1, WP_011774520.1, WP_011773838.1, WP_011775062.1, WP_011774784.1, WP_043471312.1, WP_011773604.1, WP_011776201.1, WP_011776202.1

Subsystem: Pentose phosphate pathway